DUMP biosynthesis in Shewanella psychrophila

Class: Pyrimidine metabolism. Proteins placed by automatic annotation (unreviewed entries).

Sub-pathway: dUMP from dCTP (dUTP route)
Step 2 of 2: dUTP diphosphatase (EC 3.6.1.23). Genes: dut (Sps_03303, A0A1S6HSE2)
  dUTP + H2O = dUMP + diphosphate + H(+) [RHEA:10248]
